Organism: Raphanus raphanistrum
Source: PlantRegMap
Method: promoter scan with the factor's binding motif, no further support

Genes with the motif in their promoter (1220):
RrC10040_p1, RrC1005_p6, RrC100_p6, RrC1019_p3, RrC10284_p2, RrC1029_p2, RrC102_p10, RrC1030_p3, RrC10320_p2, RrC1032_p3, RrC10338_p1, RrC1033_p1, RrC10354_p1, RrC1039_p5, RrC103_p3, RrC10451_p2, RrC10467_p1, RrC10472_p1, RrC1048_p2, RrC10496_p2, RrC10521_p1, RrC1053_p2, RrC10551_p1, RrC10587_p1, RrC1058_p3,
RrC1060_p4, RrC10614_p1, RrC10618_p2, RrC10647_p2, RrC1066_p2, RrC1066_p5, RrC10708_p1, RrC10765_p1, RrC1078_p6, RrC10821_p2, RrC10843_p2, RrC10891_p1, RrC1092_p1, RrC10963_p1, RrC10992_p2, RrC11011_p1, RrC11019_p1, RrC1104_p4, RrC11060_p1, RrC1106_p6, RrC1108_p2, RrC11096_p1, RrC110_p10, RrC1112_p5, RrC11134_p2,
RrC11135_p1, RrC1116_p2, RrC111_p2, RrC11200_p2, RrC1120_p4, RrC11247_p1, RrC11267_p2, RrC11383_p3, RrC1141_p1, RrC11426_p1, RrC11454_p1, RrC11474_p2, RrC11480_p1, RrC1150_p1, RrC11528_p1, RrC1153_p3, RrC11549_p2, RrC11552_p2, RrC11557_p1, RrC1155_p5, RrC1156_p6, RrC11587_p1, RrC115_p12, RrC1160_p3, RrC1161_p2,
RrC11634_p1, RrC11654_p1, RrC11668_p2, RrC1168_p3, RrC11714_p2, RrC11724_p1, RrC11727_p1, RrC1174_p3, RrC11751_p1, RrC11760_p1, RrC1179_p2, RrC11844_p1, RrC11847_p1, RrC11859_p1, RrC11914_p1, RrC11988_p1, RrC11993_p2, RrC1199_p2, RrC1201_p4, RrC12032_p1, RrC12050_p2, RrC12104_p2, RrC12117_p2, RrC1211_p5, RrC12120_p1,
RrC12146_p2, RrC1214_p1, RrC12154_p2, RrC12160_p1, RrC1218_p2, RrC1219_p2, RrC12274_p1, RrC1228_p2, RrC122_p5, RrC12397_p1, RrC123_p10, RrC12401_p1, RrC12477_p1, RrC1253_p3, RrC1254_p1, RrC12554_p2, RrC12654_p2, RrC1266_p5, RrC12690_p2, RrC12695_p1, RrC1271_p5, RrC12731_p2, RrC12782_p2, RrC12790_p1, RrC1287_p4,
RrC1288_p2, RrC12919_p1, RrC12928_p1, RrC1293_p1, RrC1293_p5, RrC1302_p2, RrC13040_p1, RrC13074_p3, RrC13123_p1, RrC13142_p1, RrC13156_p1, RrC1316_p1, RrC13178_p1, RrC1317_p4, RrC1319_p3, RrC13222_p1, RrC1324_p4, RrC1328_p6, RrC13292_p2, RrC13297_p1, RrC13314_p1, RrC13329_p1, RrC13361_p1, RrC1338_p1, RrC133_p6,
RrC13419_p1, RrC13422_p1, RrC13467_p1, RrC134_p3, RrC13544_p2, RrC13554_p2, RrC1355_p1, RrC1356_p6, RrC1359_p2, RrC13608_p1, RrC1360_p3, RrC13614_p1, RrC13640_p2, RrC13651_p1, RrC1365_p1, RrC13663_p1, RrC13667_p1, RrC13696_p1, RrC13802_p1, RrC13824_p1, RrC13859_p1, RrC13865_p1, RrC13912_p1, RrC13916_p1, RrC14020_p1,
RrC1402_p4, RrC1406_p6, RrC14212_p1, RrC14269_p1, RrC14287_p2, RrC14291_p1, RrC14297_p2, RrC14343_p2, RrC14357_p1, RrC1435_p4, RrC14388_p1, RrC1442_p1, RrC14446_p1, RrC1447_p1, RrC1448_p4, RrC144_p3, RrC14518_p1, RrC1451_p2, RrC14588_p2, RrC14599_p1, RrC145_p8, RrC14626_p1, RrC1462_p6, RrC1465_p3, RrC14702_p1,
RrC14705_p1, RrC14736_p2, RrC1473_p5, RrC14746_p1, RrC1474_p2, RrC1476_p5, RrC14779_p1, RrC14779_p2, RrC1477_p4, RrC1477_p5, RrC14808_p2, RrC14814_p1, RrC14852_p1, RrC14853_p2, RrC14863_p2, RrC1487_p1, RrC1489_p1, RrC14953_p2, RrC14978_p1, RrC1497_p1, RrC14987_p2, RrC1498_p5, RrC15046_p1, RrC1508_p1, RrC15109_p1,
RrC15118_p1, RrC1514_p3, RrC1518_p3, RrC1519_p4, RrC15200_p1, RrC1520_p5, RrC15265_p2, RrC1529_p4, RrC15355_p1, RrC15376_p1, RrC1546_p3, RrC154_p10, RrC154_p8, RrC15513_p1, RrC15530_p1, RrC15551_p1, RrC1555_p2, RrC15566_p1, RrC1563_p4, RrC156_p2, RrC156_p8, RrC15764_p1, RrC1581_p3, RrC15890_p1, RrC15910_p1,
RrC15957_p1, RrC1596_p4, RrC15989_p2, RrC15_p14, RrC16007_p1, RrC1603_p1, RrC16062_p1, RrC16107_p1, RrC1611_p3, RrC16121_p1, RrC16145_p1, RrC16156_p1, RrC1617_p1, RrC16229_p1, RrC16244_p1, RrC16249_p1, RrC16299_p1, RrC16353_p1, RrC16393_p1, RrC163_p7, RrC1647_p2, RrC16480_p1, RrC16488_p1, RrC1649_p1, RrC1651_p5,
RrC1653_p4, RrC16552_p1, RrC16575_p1, RrC16600_p1, RrC1660_p2, RrC16611_p1, RrC16694_p1, RrC16696_p1, RrC16718_p1, RrC16727_p1, RrC16782_p1, RrC167_p8, RrC16807_p1, RrC16808_p1, RrC16818_p1, RrC16879_p1, RrC16897_p1, RrC168_p6, RrC16906_p1, RrC1692_p3, RrC1694_p1, RrC16965_p1, RrC16981_p1, RrC16_p2, RrC17006_p1,
RrC1706_p1, RrC17167_p1, RrC17169_p1, RrC17192_p1, RrC1733_p1, RrC17361_p1, RrC17406_p1, RrC1740_p1, RrC1742_p7, RrC17444_p1, RrC1746_p3, RrC174_p10, RrC174_p11, RrC174_p6, RrC174_p7, RrC17536_p1, RrC17618_p1, RrC17631_p1, RrC1766_p2, RrC17714_p1, RrC17743_p1, RrC17747_p1, RrC1775_p1, RrC17763_p1, RrC1777_p1,
RrC177_p3, RrC1789_p4, RrC1794_p1, RrC17968_p1, RrC1807_p2, RrC1808_p1, RrC1808_p2, RrC1813_p1, RrC1813_p4, RrC18209_p1, RrC18218_p1, RrC1822_p1, RrC1824_p1, RrC1827_p2, RrC182_p2, RrC1830_p1, RrC18345_p1, RrC1841_p6, RrC18429_p1, RrC18483_p1, RrC1849_p1, RrC1852_p4, RrC1853_p1, RrC18597_p1, RrC185_p5,
RrC1865_p2, RrC18695_p1, RrC18747_p1, RrC18757_p1, RrC1879_p3, RrC18846_p2, RrC1885_p4, RrC18890_p1, RrC188_p6, RrC18927_p1, RrC18931_p1, RrC1896_p2, RrC18_p11, RrC19082_p1, RrC19093_p1, RrC19095_p1, RrC190_p5, RrC1910_p2, RrC19260_p1, RrC19296_p1, RrC19326_p1, RrC1933_p4, RrC1934_p3, RrC19351_p1, RrC1943_p3,
RrC1950_p7, RrC1952_p2, RrC1953_p1, RrC1955_p4, RrC1955_p6, RrC19565_p1, RrC19567_p1, RrC195_p1, RrC197_p2, RrC1981_p4, RrC19834_p1, RrC19846_p1, RrC19903_p1, RrC1998_p5, RrC199_p5, RrC19_p4, RrC20049_p1, RrC20083_p1, RrC20104_p1, RrC2010_p2, RrC20157_p1, RrC2015_p2, RrC2016_p1, RrC20212_p1, RrC2021_p1,
RrC2026_p2, RrC2041_p5, RrC20459_p1, RrC20500_p1, RrC20504_p1, RrC2050_p2, RrC20530_p1, RrC2058_p3, RrC2063_p2, RrC2074_p3, RrC2088_p1, RrC208_p10, RrC2095_p2, RrC20984_p1, RrC2099_p1, RrC20_p15, RrC20_p6, RrC2100_p4, RrC21025_p2, RrC21035_p1, RrC2104_p2, RrC21206_p1, RrC21221_p1, RrC21233_p1, RrC2123_p3,
RrC2123_p4, RrC2124_p1, RrC2129_p4, RrC21359_p1, RrC2137_p2, RrC21455_p1, RrC21465_p1, RrC2146_p3, RrC2151_p2, RrC21582_p1, RrC21588_p1, RrC215_p2, RrC216_p6, RrC2173_p1, RrC2175_p1, RrC2176_p2, RrC21801_p1, RrC2181_p6, RrC218_p1, RrC218_p2, RrC2193_p3, RrC2199_p5, RrC219_p9, RrC21_p1, RrC2206_p1,
RrC2210_p3, RrC22159_p1, RrC22236_p1, RrC2224_p1, RrC22251_p1, RrC2229_p1, RrC2234_p3, RrC22370_p1, RrC2237_p3, RrC22500_p1, RrC2251_p1, RrC2259_p2, RrC2262_p2, RrC2262_p3, RrC2263_p3, RrC22667_p1, RrC22675_p1, RrC2279_p1, RrC2283_p3, RrC2284_p3, RrC22854_p1, RrC228_p7, RrC2290_p5, RrC2294_p2, RrC22988_p1,
RrC22_p8, RrC2305_p1, RrC2310_p3, RrC23120_p1, RrC2316_p3, RrC2319_p1, RrC231_p9, RrC23277_p1, RrC23296_p1, RrC2332_p1, RrC23401_p1, RrC2348_p3, RrC2351_p1, RrC2355_p4, RrC23567_p1, RrC2361_p1, RrC2364_p2, RrC2364_p3, RrC2370_p2, RrC2373_p5, RrC23759_p1, RrC2375_p2, RrC23797_p2, RrC2379_p2, RrC23830_p1,
RrC23901_p1, RrC23958_p1, RrC24029_p1, RrC24059_p1, RrC2409_p4, RrC2412_p4, RrC2427_p1, RrC2430_p5, RrC2431_p1, RrC2433_p3, RrC24427_p1, RrC2465_p1, RrC2469_p3, RrC24803_p1, RrC2486_p4, RrC2494_p2, RrC25039_p1, RrC250_p6, RrC2513_p1, RrC2518_p3, RrC25418_p1, RrC2551_p3, RrC25533_p1, RrC2563_p2, RrC25741_p1,
RrC25760_p1, RrC2585_p3, RrC2587_p3, RrC25_p4, RrC25_p5, RrC26002_p1, RrC26035_p1, RrC26077_p1, RrC2615_p1, RrC26209_p1, RrC2625_p3, RrC2634_p1, RrC2634_p2, RrC2636_p5, RrC2646_p1, RrC26477_p1, RrC2654_p1, RrC265_p3, RrC265_p4, RrC2665_p1, RrC26691_p1, RrC2671_p4, RrC2673_p3, RrC26778_p1, RrC267_p7,
RrC2686_p1, RrC2687_p4, RrC26905_p1, RrC269_p5, RrC2702_p3, RrC2704_p3, RrC2705_p1, RrC27087_p1, RrC270_p4, RrC27100_p1, RrC2713_p6, RrC27214_p1, RrC27260_p1, RrC272_p9, RrC27446_p1, RrC27472_p1, RrC27566_p1, RrC2761_p1, RrC2765_p2, RrC27681_p1, RrC276_p3, RrC2770_p1, RrC2773_p3, RrC2773_p4, RrC2774_p2,
RrC2783_p1, RrC2797_p4, RrC2805_p2, RrC2805_p3, RrC2806_p2, RrC2806_p4, RrC280_p4, RrC2815_p1, RrC28167_p1, RrC281_p9, RrC2828_p2, RrC282_p4, RrC282_p7, RrC2830_p4, RrC28362_p1, RrC2841_p2, RrC2847_p1, RrC28507_p1, RrC2855_p2, RrC28610_p1, RrC286_p8, RrC286_p9, RrC2871_p2, RrC28736_p1, RrC2875_p4,
RrC28938_p1, RrC28966_p1, RrC28968_p1, RrC289_p6, RrC2910_p2, RrC2912_p4, RrC2913_p1, RrC291_p5, RrC29277_p1, RrC293_p6, RrC29541_p1, RrC2964_p2, RrC2976_p1, RrC298_p3, RrC2994_p2, RrC29_p2, RrC29_p3, RrC2_p11, RrC3004_p2, RrC3009_p3, RrC3016_p1, RrC3027_p1, RrC3031_p2, RrC3047_p3, RrC3050_p4,
RrC3060_p2, RrC3062_p2, RrC3070_p2, RrC30720_p1, RrC308_p6, RrC3093_p2, RrC3103_p2, RrC31099_p1, RrC310_p7, RrC31159_p1, RrC3116_p4, RrC311_p1, RrC3146_p1, RrC3159_p4, RrC315_p6, RrC3164_p1, RrC31903_p1, RrC3190_p1, RrC319_p2, RrC319_p5, RrC3203_p2, RrC32069_p1, RrC3212_p3, RrC3213_p3, RrC321_p3,
RrC3233_p1, RrC3233_p2, RrC323_p5, RrC324_p6, RrC3258_p2, RrC3264_p1, RrC3271_p1, RrC32780_p1, RrC3282_p1, RrC3286_p1, RrC3286_p2, RrC3291_p1, RrC3306_p1, RrC3309_p3, RrC3310_p3, RrC3316_p4, RrC33465_p1, RrC3360_p1, RrC33619_p1, RrC3361_p1, RrC33624_p1, RrC3367_p1, RrC3392_p2, RrC3395_p2, RrC3399_p1,
RrC34060_p1, RrC34066_p1, RrC3406_p2, RrC3465_p4, RrC3467_p3, RrC3472_p3, RrC347_p4, RrC349_p3, RrC3500_p3, RrC3505_p3, RrC3507_p1, RrC3512_p2, RrC3525_p1, RrC3528_p2, RrC3534_p1, RrC3539_p4, RrC3542_p4, RrC3545_p3, RrC3552_p2, RrC3555_p1, RrC3569_p1, RrC3575_p1, RrC357_p10, RrC358_p5, RrC35984_p1,
RrC3601_p6, RrC360_p2, RrC3614_p4, RrC3622_p1, RrC3624_p1, RrC3628_p1, RrC3630_p2, RrC36449_p1, RrC3646_p2, RrC364_p5, RrC365_p10, RrC3664_p3, RrC3690_p1, RrC3690_p3, RrC3695_p3, RrC3713_p1, RrC37191_p1, RrC3729_p3, RrC372_p2, RrC372_p7, RrC3732_p1, RrC373_p1, RrC3758_p2, RrC376_p7, RrC3778_p3,
RrC3786_p1, RrC3787_p2, RrC37933_p1, RrC3801_p1, RrC3812_p1, RrC38190_p1, RrC382_p5, RrC3836_p2, RrC3859_p3, RrC3867_p2, RrC387_p7, RrC3881_p1, RrC3882_p2, RrC388_p6, RrC38_p7, RrC3906_p3, RrC3926_p2, RrC394_p3, RrC39534_p1, RrC3953_p2, RrC3968_p1, RrC39895_p1, RrC4004_p2, RrC4010_p1, RrC401_p4,
RrC4020_p2, RrC4027_p3, RrC4029_p4, RrC4037_p2, RrC4043_p2, RrC4053_p2, RrC407_p5, RrC4086_p2, RrC4108_p1, RrC4121_p1, RrC41265_p1, RrC4144_p2, RrC414_p5, RrC4161_p1, RrC418_p10, RrC4191_p1, RrC419_p4, RrC4205_p1, RrC4215_p1, RrC421_p8, RrC421_p9, RrC4239_p3, RrC4242_p3, RrC4248_p1, RrC42875_p1,
RrC4289_p2, RrC4289_p3, RrC4291_p3, RrC4296_p3, RrC4302_p4, RrC4302_p5, RrC4303_p2, RrC430_p8, RrC430_p9, RrC4310_p1, RrC4321_p1, RrC4327_p2, RrC432_p1, RrC4332_p2, RrC4343_p1, RrC435_p3, RrC435_p9, RrC4367_p1, RrC4376_p1, RrC4379_p1, RrC440_p3, RrC4411_p3, RrC4421_p2, RrC4423_p2, RrC44304_p1,
RrC4442_p1, RrC445_p1, RrC4470_p2, RrC44761_p1, RrC4477_p1, RrC4495_p3, RrC451_p9, RrC452_p5, RrC4530_p1, RrC4545_p2, RrC4552_p1, RrC4566_p2, RrC4590_p1, RrC459_p6, RrC4603_p1, RrC4606_p3, RrC4617_p2, RrC4617_p3, RrC4630_p4, RrC4651_p1, RrC4654_p3, RrC4659_p3, RrC4681_p1, RrC4697_p1, RrC4699_p1,
RrC46_p6, RrC47306_p1, RrC47420_p1, RrC4748_p1, RrC4805_p2, RrC4827_p2, RrC482_p2, RrC4869_p1, RrC486_p1, RrC487_p3, RrC487_p4, RrC4918_p3, RrC4958_p5, RrC49_p8, RrC5001_p4, RrC5007_p1, RrC5014_p2, RrC5021_p1, RrC5042_p3, RrC5047_p1, RrC504_p3, RrC5051_p2, RrC50_p6, RrC510_p1, RrC5112_p2,
RrC5117_p2, RrC5133_p3, RrC5141_p3, RrC5150_p5, RrC515_p2, RrC5164_p1, RrC5168_p3, RrC5199_p1, RrC5205_p1, RrC5208_p3, RrC5220_p1, RrC5235_p2, RrC52509_p1, RrC5253_p4, RrC5275_p3, RrC52_p8, RrC5318_p3, RrC5319_p2, RrC5319_p3, RrC5327_p1, RrC5344_p1, RrC53455_p1, RrC534_p1, RrC534_p5, RrC534_p6,
RrC5362_p2, RrC5365_p3, RrC53746_p1, RrC53_p5, RrC5408_p3, RrC543_p5, RrC545_p1, RrC5476_p2, RrC5491_p1, RrC54_p15, RrC552_p1, RrC5558_p1, RrC556_p7, RrC556_p8, RrC557_p3, RrC5606_p3, RrC5615_p2, RrC5616_p1, RrC5683_p1, RrC5698_p1, RrC569_p2, RrC5703_p2, RrC5709_p3, RrC5721_p1, RrC5740_p2,
RrC5740_p3, RrC5742_p2, RrC5756_p2, RrC5763_p1, RrC5765_p1, RrC5775_p4, RrC5781_p1, RrC57_p2, RrC5814_p2, RrC582_p2, RrC582_p4, RrC5837_p3, RrC5839_p3, RrC5851_p1, RrC5880_p2, RrC589_p2, RrC5915_p2, RrC5916_p3, RrC5942_p2, RrC5942_p3, RrC5948_p1, RrC594_p1, RrC599_p5, RrC6002_p1, RrC6047_p1,
RrC604_p7, RrC60665_p1, RrC606_p8, RrC6079_p1, RrC609_p4, RrC60_p9, RrC610_p5, RrC616_p4, RrC616_p7, RrC6172_p3, RrC6180_p3, RrC618_p4, RrC618_p5, RrC6195_p2, RrC6213_p1, RrC6237_p1, RrC6261_p1, RrC6261_p2, RrC6279_p3, RrC628_p9, RrC6302_p2, RrC6304_p1, RrC6304_p2, RrC6308_p3, RrC630_p2,
RrC630_p4, RrC6324_p1, RrC6334_p4, RrC6335_p1, RrC6409_p1, RrC641_p2, RrC641_p3, RrC6458_p2, RrC6461_p1, RrC6461_p3, RrC6471_p1, RrC647_p1, RrC6486_p2, RrC6494_p2, RrC6505_p1, RrC6508_p2, RrC6557_p4, RrC655_p5, RrC6568_p1, RrC6578_p1, RrC6586_p3, RrC6590_p1, RrC65_p10, RrC65_p11, RrC6601_p1,
RrC6610_p3, RrC6640_p1, RrC6647_p1, RrC6658_p1, RrC6672_p1, RrC6675_p2, RrC6694_p4, RrC6708_p2, RrC6733_p2, RrC6738_p1, RrC6751_p1, RrC677_p2, RrC6791_p1, RrC6792_p1, RrC6798_p4, RrC67_p4, RrC680_p4, RrC680_p5, RrC6813_p1, RrC6821_p4, RrC682_p3, RrC6852_p2, RrC6858_p2, RrC6884_p2, RrC6887_p2,
RrC6888_p1, RrC6897_p2, RrC68_p5, RrC691_p2, RrC691_p3, RrC6921_p2, RrC6933_p1, RrC6956_p2, RrC6957_p2, RrC6957_p3, RrC6984_p1, RrC7026_p1, RrC7040_p1, RrC7095_p1, RrC7105_p2, RrC710_p1, RrC710_p2, RrC7112_p2, RrC7142_p2, RrC7148_p1, RrC7158_p1, RrC716_p1, RrC7186_p1, RrC723_p6, RrC723_p7,
RrC7244_p1, RrC7244_p2, RrC7265_p3, RrC7270_p2, RrC7272_p2, RrC7284_p2, RrC731_p4, RrC7324_p3, RrC732_p9, RrC7350_p2, RrC736_p1, RrC736_p2, RrC7398_p2, RrC7420_p2, RrC7421_p2, RrC7457_p2, RrC7479_p1, RrC748_p4, RrC749_p5, RrC7504_p3, RrC7525_p1, RrC7542_p1, RrC7572_p1, RrC7573_p1, RrC7574_p2,
RrC7598_p2, RrC75_p7, RrC7603_p1, RrC7608_p2, RrC7608_p3, RrC760_p6, RrC7638_p1, RrC7660_p1, RrC7687_p4, RrC7706_p1, RrC770_p2, RrC7712_p1, RrC7714_p2, RrC7741_p1, RrC7760_p1, RrC7780_p3, RrC7782_p2, RrC778_p2, RrC7819_p1, RrC781_p2, RrC7832_p1, RrC7849_p2, RrC784_p4, RrC7851_p1, RrC7865_p1,
RrC7865_p2, RrC786_p4, RrC786_p5, RrC786_p7, RrC787_p6, RrC7909_p1, RrC793_p6, RrC793_p7, RrC798_p4, RrC8022_p1, RrC8036_p1, RrC804_p6, RrC8085_p1, RrC8087_p2, RrC808_p2, RrC808_p5, RrC80_p14, RrC8123_p2, RrC8123_p3, RrC814_p2, RrC814_p3, RrC814_p4, RrC8163_p2, RrC8164_p1, RrC8188_p3,
RrC818_p4, RrC823_p3, RrC8260_p1, RrC8283_p3, RrC82_p11, RrC82_p12, RrC832_p6, RrC8348_p3, RrC8360_p1, RrC8368_p2, RrC837_p4, RrC8380_p1, RrC8404_p1, RrC842_p1, RrC842_p7, RrC8439_p3, RrC8439_p4, RrC844_p5, RrC8452_p2, RrC8461_p1, RrC8462_p1, RrC8471_p2, RrC848_p2, RrC8492_p1, RrC849_p3,
RrC84_p8, RrC851_p2, RrC8523_p2, RrC8526_p1, RrC8552_p1, RrC8596_p2, RrC8639_p1, RrC8650_p1, RrC8662_p2, RrC8666_p1, RrC867_p8, RrC8715_p1, RrC8719_p1, RrC8732_p2, RrC873_p7, RrC874_p1, RrC874_p2, RrC8765_p1, RrC8769_p2, RrC8790_p1, RrC879_p4, RrC87_p7, RrC885_p4, RrC888_p5, RrC8915_p1,
RrC894_p2, RrC8975_p1, RrC8981_p1, RrC902_p2, RrC9047_p1, RrC9056_p1, RrC908_p5, RrC9102_p3, RrC9125_p1, RrC9137_p1, RrC9142_p2, RrC917_p1, RrC9206_p1, RrC921_p4, RrC9261_p1, RrC926_p2, RrC9303_p1, RrC932_p1, RrC933_p3, RrC9384_p2, RrC9392_p1, RrC9437_p1, RrC944_p3, RrC9466_p2, RrC946_p2,
RrC946_p5, RrC946_p6, RrC9478_p1, RrC9489_p1, RrC9499_p2, RrC94_p2, RrC9517_p1, RrC9522_p3, RrC952_p5, RrC9551_p1, RrC9568_p1, RrC958_p4, RrC9625_p2, RrC964_p1, RrC9672_p2, RrC9696_p1, RrC96_p7, RrC9711_p2, RrC9715_p1, RrC974_p1, RrC9770_p1, RrC979_p2, RrC9809_p1, RrC9838_p2, RrC9845_p1,
RrC9847_p1, RrC9847_p2, RrC9848_p2, RrC985_p3, RrC9877_p1, RrC98_p10, RrC98_p2, RrC98_p3, RrC98_p9, RrC990_p4, RrC992_p5, RrC9935_p1, RrC993_p4, RrC993_p5, RrC9958_p1, RrC9960_p1, RrC9985_p1, RrC9986_p1, RrC999_p4, RrC9_p5

Regulon: RrC378_p7 targets
